# Eif4h
Organism: Rattus norvegicus (translated from human by orthology)
Identifier: A0A0G2KAW7

Regulation collected from pathway and interaction resources:
Signalling regulators without a cited paper, each activates Eif4h: A0A8I6A2T9, Csnk1e, Prkca, Raf1, Rps6ka5, Stk16 [PhosphoNetworks, Wang]; A6J6S3, Fgfr1, Grk5, Pdpk1, Stk24, Tgfbr2 [Wang]
Transcription factors without a cited paper, each regulates transcription of Eif4h: E2f4 [PAZAR, RegNetwork, TRED, DoRothEA confidence A]
Binding partners, no direction known: Bles03 [HPRD, HuRI, IntAct, SPIKE; PMID 16189514, 25416956, 31515488, 17145710]